Organism: Populus trichocarpa
Source: PoplarCyc Gramene table (computationally predicted pathway/genome database)

Reactions in order:
1. dioxygen + myo-inositol => aldehydo-D-glucuronate + H+ + H2O (EC 1.13.99.1)
   enzyme: inositol oxygenase, encoded by GDPS-52109, GDPS-47284, GDPS-51593, GDPS-50627
2. D-glucopyranuronate + ATP => α-D-glucuronate 1-phosphate + ADP + H+ (EC 2.7.1.43)
   no enzyme is linked to this step in the database
3. H+ + α-D-glucuronate 1-phosphate + UTP <=> UDP-α-D-glucuronate + diphosphate (EC 2.7.7.44)
   no enzyme is linked to this step in the database

Genes (4): GDPS-52109, GDPS-47284, GDPS-51593, GDPS-50627

The pathway described above is: UDP-D-glucuronate biosynthesis (from myo-inositol)

Identifier: PWY-4841
Synonyms: UDP-D-GlcA biosynthesis; UDP-D-glucuronic acid biosynthesis; inositol oxidation pathway
Pathway class: Cyclitol Degradation; UDP-sugar Biosynthesis
Linked pathways: UDP-α-D-glucuronate -> UDP-D-galacturonate biosynthesis I (from UDP-D-glucuronate) -> UDP-D-xylose and UDP-D-glucuronate biosynthesis
Evidence in the reference record: experimental
References: PMID 14976233, 15660207, 11554483, 5570433

Summary (from the reference record of this pathway):
General Background In plants, a large amount of the cell-wall biomass is derived from the precursor UDP-glucuronate (UDP-GlcA) through the complex interconversion of nucleotide sugars (for review see [PMID 15134748]). UDP-GlcA is converted to a number of other sugars including UDP-galacturonate, UDP-xylose and UDP-arabinose. UDP-GlcA is synthesized in plants via two independent routes. The more predominant route involves the direct oxidation of UDP-glucose by UDP-glucose dehydrogenase (see UDP-α-D-glucose + H2O + 2 NAD+ => UDP-α-D-glucuronate + 2 NADH + 3 H+). A second pathway (this pathway) however has been described in plants and relies on the oxygenation of myo-inositol. Free myo-inositol is synthesized from glucose-6-phosphate, phytate or acquired from exogenous sources. Key Notes on the Enzymes: Within the inositol oxygenase pathway, myo-inositol is converted into free GlcA by myo-inositol oxygenase (MIOX, EC 1.13.99.1). This enzyme is a key committing step in the pathway as it catalyzes the thermodynamically irreversible oxygenative cleavage of myo-inositol to GlcA. The second step of the pathway involves the conversion of GlcA into GlcA 1-phosphate. This reaction is catalyzed by a glucuronokinase in the presence of ATP and Mg2+. This catalytic activity has been reported in several plants (for example, Zea mays, Nicotiana tabacum, and Glycine max ). It was first characterized in more detail only in Phaseolus aureus and Lilium longifolium [PMID 192151, 13661996], but work on the latter enzyme eventually allowed for the identification of a full-length functional glucuronokinase in Arabidopsis thaliana [PMID 19951951]. The last step of the pathway is catalyzed by enzymes with UDP-glucuronate pyrophosphate activity. One enzyme partially purified from barley seedlings was shown to catalyze the conversion of GlcA 1-phosphate into UDP-GlcA [PMID 5570433]. The study of this enzyme suggested that the production of UDP-GlcA from myo-inositol might be the predominant route in young barley seedlings. A second enzyme isolated from pea sprouts was also shown to catalyze this reaction. Interestingly, this enzyme was able to convert a wide range of monosaccharides 1-phosphate to their activated UDP-sugar form. This enzyme was postulated to be involved in the formation of UDP-sugars at the end of salvage pathways in higher plants [PMID 15326166].
